L-leucine degradation in Corchorus capsularis

Class: Amino-acid degradation. Proteins placed by automatic annotation (unreviewed entries).

Sub-pathway: (S)-3-hydroxy-3-methylglutaryl-CoA from 3-isovaleryl-CoA
Step 2 of 3: methylcrotonoyl-CoA carboxylase (EC 6.4.1.4). Genes: CCACVL1_16968 (A0A1R3HUL6)
  3-methylbut-2-enoyl-CoA + hydrogencarbonate + ATP = 3-methyl-(2E)-glutaconyl-CoA + ADP + phosphate + H(+) [RHEA:13589]
